Glycerol degradation via glycerol kinase pathway in Glycomyces paridis

Class: Polyol metabolism. Proteins placed by automatic annotation (unreviewed entries).

Sub-pathway: sn-glycerol 3-phosphate from glycerol
Step 1 of 1: glycerol kinase (EC 2.7.1.30). Genes: glpK (E9998_05800, A0A4S8PRQ9)
  glycerol + ATP = sn-glycerol 3-phosphate + ADP + H(+) [RHEA:21644]
